Tuanshanicoccus lijuaniae zg-1292
=================================

Carbohydrate-active enzymes of this genome, by CAZy family (locus or protein name [GenBank protein]).
Taxonomy ID: 2774330
Lineage: cellular organisms; Bacteria; Bacillati; Bacillota; Bacilli; Lactobacillales; Aerococcaceae; Tuanshanicoccus
Glycoside Hydrolases (GH) in 66 proteins; GlycosylTransferases (GT) in 20 proteins; Polysaccharide Lyases (PL) in 2 proteins; Carbohydrate Esterases (CE) in 4 proteins; Carbohydrate-Binding Modules (CBM) in 20 proteins

GH1 (6): I4Q36_06295 (AscB) [QQA36427.1]; I4Q36_10025 [QQA37083.1]; I4Q36_09715 [QQA37023.1]; I4Q36_03340 [QQA37740.1]; I4Q36_03445 [QQA37757.1]; I4Q36_03455 [QQA37759.1]
GH2 (5): I4Q36_08505 [QQA36823.1]; I4Q36_10190 (UidA) [QQA37114.1]; I4Q36_10015 [QQA37081.1]; I4Q36_05725 [QQA36325.1]; I4Q36_08555 [QQA36833.1]
GH3 (12): I4Q36_09710 [QQA37022.1]; I4Q36_02865 [QQA37676.1]; I4Q36_08755 [QQA36870.1]; I4Q36_09990 [QQA37076.1]; I4Q36_08580 [QQA36838.1]; I4Q36_10035 [QQA37085.1]; I4Q36_10155 [QQA37107.1]; I4Q36_01915 [QQA37498.1]; I4Q36_03370 [QQA37745.1]; I4Q36_10030 (BglX) [QQA37084.1]; I4Q36_02860 [QQA37675.1]; I4Q36_07880 [QQA36710.1]
GH4 (2): I4Q36_08645 [QQA36851.1]; I4Q36_09860 [QQA37050.1]
GH13 (6): I4Q36_09950 [QQA37068.1]; I4Q36_08460 [QQA36814.1]; I4Q36_10425 (TreC) [QQA37143.1]; I4Q36_04515 [QQA38159.1]; I4Q36_08240 [QQA36775.1]; I4Q36_07975 (PulA) [QQA36728.1]
GH30 (1): I4Q36_03365 [QQA37744.1]
GH31 (1): I4Q36_06845 [QQA36529.1]
GH32 (2): I4Q36_02515 [QQA37609.1]; I4Q36_09115 [QQA36937.1]
GH35 (1): I4Q36_08815 [QQA36881.1]
GH36 (2): I4Q36_08260 [QQA36779.1]; I4Q36_08820 [QQA36882.1]
GH39 (1): I4Q36_08775 [QQA36874.1]
GH43 (6): I4Q36_08690 [QQA36859.1]; I4Q36_08565 (fragment) [QQA36835.1]; I4Q36_08680 [QQA36857.1]; I4Q36_08500 [QQA36822.1]; I4Q36_08685 [QQA36858.1]; I4Q36_08570 (fragment) [QQA36836.1]
GH43+CBM91 (3): I4Q36_08750 [QQA36869.1]; I4Q36_08595 [QQA36841.1]; I4Q36_03990 (fragment) [QQA37852.1]
GH51 (2): I4Q36_08670 [QQA36855.1]; I4Q36_08675 [QQA36856.1]
GH73 (1): I4Q36_07620 [QQA36659.1]
GH73+CBM50+CBM50+CBM50+CBM50+CBM50 (1): I4Q36_03935 [QQA37842.1]
GH77 (1): I4Q36_02915 (MalQ) [QQA38137.1]
GH78 (3): I4Q36_09810 [QQA37040.1]; I4Q36_08585 [QQA36839.1]; I4Q36_08765 [QQA36872.1]
GH88 (1): I4Q36_10240 [QQA37123.1]
GH91 (1): I4Q36_07650 [QQA36665.1]
GH101+CBM32 (1): I4Q36_05730 [QQA36326.1]
GH112 (1): I4Q36_08965 (GnpA) [QQA36910.1]
GHnc (1): I4Q36_05170 [QQA38063.1]
GT2 (5): I4Q36_04790 [QQA37994.1]; I4Q36_07360 [QQA36626.1]; I4Q36_07870 [QQA36708.1]; I4Q36_07375 [QQA36629.1]; I4Q36_04575 [QQA37952.1]
GT4 (5): I4Q36_04145 [QQA37880.1]; I4Q36_04405 [QQA37920.1]; I4Q36_04770 [QQA37990.1]; I4Q36_01820 [QQA37479.1]; I4Q36_09295 [QQA38212.1]
GT5 (1): I4Q36_02545 (GlgA) [QQA38136.1]
GT8 (1): I4Q36_04120 [QQA37875.1]
GT28 (1): I4Q36_05510 [QQA36285.1]
GT35 (1): I4Q36_02910 [QQA37684.1]
GT51 (3): I4Q36_03570 [QQA38145.1]; I4Q36_05890 [QQA36355.1]; I4Q36_04615 [QQA37960.1]
GT119 (2): I4Q36_07665 [QQA36668.1]; I4Q36_03310 [QQA37734.1]
GT129 (1): I4Q36_07365 (fragment) [QQA36627.1]
PL8 (1): I4Q36_06855 [QQA36531.1]
PL12 (1): I4Q36_10220 [QQA37119.1]
CE4 (1): I4Q36_00550 [QQA37244.1]
CE7 (1): I4Q36_06750 [QQA36510.1]
CE9 (1): I4Q36_08945 (NagA) [QQA36906.1]
CE20 (1): I4Q36_10020 [QQA37082.1]
CBM34+GH13 (1): I4Q36_06445 [QQA36455.1]
CBM40+GH33+CBM32 (1): I4Q36_09030 [QQA36922.1]
CBM41+CBM41+CBM48+GH13 (1): I4Q36_02580 [QQA37621.1]
CBM41+CBM41+GH13+CBM41+CBM41+CBM48+GH13 (1): I4Q36_02585 [QQA37622.1]
CBM48+GH13 (1): I4Q36_02530 (GlgB) [QQA37612.1]
CBM50 (4): I4Q36_05705 [QQA36321.1]; I4Q36_06955 [QQA36549.1]; I4Q36_09200 [QQA36954.1]; I4Q36_06225 [QQA36415.1]
CBM50+CBM50 (1): I4Q36_01080 [QQA37341.1]
CBM50+CBM50+CBM50+CBM50+CBM50+CBM50+CBM50 (2): I4Q36_09055 [QQA36927.1]; I4Q36_08925 [QQA36902.1]